External stimuli response > pathogen > effector-triggered immunity (ETI) network > EDS1-PAD4/SAG101 signalling heterodimers > component EDS1
Hordeum vulgare, MapMan bin assignment (PLAZA 5.0)

Identifier: 26.9.2.4.1
Parent bin: External stimuli response > pathogen > effector-triggered immunity (ETI) network > EDS1-PAD4/SAG101 signalling heterodimers

Genes assigned to this bin (1):
- Horvu_MOREX_5H01G343200
